MapMan bin: Chromatin organisation > DNA methylation > RNA-directed DNA methylation (RdDM) pathway
Species: Selaginella moellendorffii
Database: MapMan bin assignment (PLAZA 5.0)
Identifier: 12.5.1
Parent bin: Chromatin organisation > DNA methylation
Child terms with annotated genes: Chromatin organisation > DNA methylation > RNA-directed DNA methylation (RdDM) pathway > de novo DNA methylase (DRM) (1); Chromatin organisation > DNA methylation > RNA-directed DNA methylation (RdDM) pathway > siRNA-integrating factor (AGO) (1); Chromatin organisation > DNA methylation > RNA-directed DNA methylation (RdDM) pathway > auxiliary factor (MORC) (14); Chromatin organisation > DNA methylation > RNA-directed DNA methylation (RdDM) pathway > RNA polymerase-IV-positioning factor (SHH) (2); Chromatin organisation > DNA methylation > RNA-directed DNA methylation (RdDM) pathway > endoribonuclease (DCL3) (2)

Chromatin organisation > DNA methylation > RNA-directed DNA methylation (RdDM) pathway > de novo DNA methylase (DRM) (1):
- SMO364G0536

Chromatin organisation > DNA methylation > RNA-directed DNA methylation (RdDM) pathway > siRNA-integrating factor (AGO) (1):
SMO146G0154

Chromatin organisation > DNA methylation > RNA-directed DNA methylation (RdDM) pathway > auxiliary factor (MORC) (14):
SMO367G0166 SMO176G0015 SMO301G0073 SMO202G0006 SMO240G0050 SMO338G0033 SMO118G0201 SMO356G0533 SMO367G1098 SMO200G0105 SMO169G0247 SMO364G0382 SMO286G0009 SMO176G0006

Chromatin organisation > DNA methylation > RNA-directed DNA methylation (RdDM) pathway > RNA polymerase-IV-positioning factor (SHH) (2):
SMO112G0042 SMO356G0114

Chromatin organisation > DNA methylation > RNA-directed DNA methylation (RdDM) pathway > endoribonuclease (DCL3) (2):
SMO164G0052, SMO292G0012
